Phosphatidylethanolamine biosynthesis in Melghirimyces algeriensis

Class: Phospholipid metabolism. Proteins placed by automatic annotation (unreviewed entries).

Sub-pathway: phosphatidylethanolamine from CDP-diacylglycerol
Step 2 of 2: phosphatidylserine decarboxylase (EC 4.1.1.65). Genes: psd (SAMN06264849_104161, A0A521CUR3)
  a 1,2-diacyl-sn-glycero-3-phospho-L-serine + H(+) = a 1,2-diacyl-sn-glycero-3-phosphoethanolamine + CO2 [RHEA:20828]
